Organism: Culex quinquefasciatus. Proteins placed by automatic annotation (unreviewed entries).

Other members. Genes: 6048910 (B0X7X9), 6048919 (B0X7Y7), 6050238 (B0XB55), 6050242 (B0XB59)

Pathway: protein neddylation (protein modification) in Culex quinquefasciatus.
